abscisic acid biosynthesis

Organism: Zea mays Ky21
Source: MaizeGDB_E2P2_Ky21 E2P2 pathway table (computationally predicted pathway/genome database)

Reaction steps:
1. violaxanthin => trans-neoxanthin (EC 5.3.99.9; RXN1F-155)
   no enzyme is linked to this step in the database
2. trans-neoxanthin => 9'-cis-neoxanthin (EC 5.2.1; RXN-8074)
   no enzyme is linked to this step in the database
3. 9'-cis-neoxanthin + dioxygen => 2-cis,4-trans-xanthoxin + (3S,5R,6R)-3,5-dihydroxy-6,7-didehydro-5,6-dihydro-12'-apo-β-caroten-12'-al (EC 1.13.11.51; RXN-698)
   enzyme: 9-cis-epoxycarotenoid dioxygenase, encoded by Zm00031ab018240, Zm00031ab033530, Zm00031ab052510, Zm00031ab099220, Zm00031ab121520, Zm00031ab139750, Zm00031ab145020, Zm00031ab145750, Zm00031ab195560, Zm00031ab227540, Zm00031ab262670, Zm00031ab278170, Zm00031ab278180, Zm00031ab304930, Zm00031ab311880, Zm00031ab322340, Zm00031ab331390, Zm00031ab355140, Zm00031ab390470, Zm00031ab425970
4. 2-cis,4-trans-xanthoxin + NAD+ => (+)-cis-abscisic aldehyde + NADH + H+ (EC 1.1.1.288; 1.1.1.288-RXN)
   enzyme: xanthoxin dehydrogenase, encoded by Zm00031ab014360, Zm00031ab176960, Zm00031ab220810, Zm00031ab412390
5. (+)-cis-abscisic aldehyde + H2O + dioxygen => H+ + 2-cis-abscisate + hydrogen peroxide (EC 1.2.3.14; 1.2.3.14-RXN)
   no enzyme is linked to this step in the database

Genes (24): Zm00031ab018240, Zm00031ab033530, Zm00031ab052510, Zm00031ab099220, Zm00031ab121520, Zm00031ab139750, Zm00031ab145020, Zm00031ab145750, Zm00031ab195560, Zm00031ab227540, Zm00031ab262670, Zm00031ab278170, Zm00031ab278180, Zm00031ab304930, Zm00031ab311880, Zm00031ab322340, Zm00031ab331390, Zm00031ab355140, Zm00031ab390470, Zm00031ab425970, Zm00031ab014360, Zm00031ab176960, Zm00031ab220810, Zm00031ab412390

Identifier: PWY-695
Synonyms: ABA synthesis
Pathway class: Abscisic Acid Biosynthesis
Linked pathways: 2-cis-abscisate -> abscisic acid degradation to phaseic acid -> abscisic acid degradation by glucosylation
Expected taxonomic range: Embryophyta
Evidence in the reference record: experimental
References: PMID 15862093, 12692318

Summary (from the reference record of this pathway):
Abscisic acid was initially thought to induce abscission of leaves. Now, however, abscission is known to be regulated by ethylene. Accumulation of ABA during seed development has been associated with maturation of the seed, development of desiccation tolerance and suppression of vivipary. Rapid increases of ABA has also been linked to water stress-induced closure of stomata. (Buchanan et al, Biochemistry and Molecular Biology of Plants).
